CDP-diacylglycerol biosynthesis in Pseudogemmobacter humi

Class: Phospholipid metabolism. Proteins placed by automatic annotation (unreviewed entries).

Sub-pathway: CDP-diacylglycerol from sn-glycerol 3-phosphate
Step 3 of 3: phosphatidate cytidylyltransferase (EC 2.7.7.41). Genes: cdsA_1 (XINFAN_02969, A0A3P5XAG6)
  a 1,2-diacyl-sn-glycero-3-phosphate + CTP + H(+) = a CDP-1,2-diacyl-sn-glycerol + diphosphate [RHEA:16229]
